Photosynthesis > photophosphorylation > chlororespiration > NADH dehydrogenase-like (NDH) complex > subcomplex A > component NdhM
Quercus lobata, MapMan bin assignment (PLAZA 5.0)

Identifier: 1.1.8.1.2.6
Parent bin: Photosynthesis > photophosphorylation > chlororespiration > NADH dehydrogenase-like (NDH) complex > subcomplex A

Genes assigned to this bin (1):
- NDHM (subunit NDH-M of NAD(P)H:plastoquinone dehydrogenase complex)
